Streptococcus pneumoniae Taiwan19F-14: enzymatic reactions outside pathways, EC 2.3

Source: SPNE487213Cyc

Reactions:
- hexadecanedioyl-CoA + sn-glycerol-3-phosphate <=> coenzyme A + 1-C16:0-DCA-2-LPA (EC 2.3.1.15; RXN-13805)
   enzyme: putative glycerol-3-phosphate acyltransferase PlsY, encoded by SPT_1352; located in cytoplasm
   enzyme: putative glycerol-3-phosphate acyltransferase PlsX, encoded by plsX (SPT_0075); located in cytoplasm
- kanamycin B + acetyl-CoA <=> H+ + N6'-acetylkanamycin-B + coenzyme A (EC 2.3.1.82; AMINOGLYCOSIDE-N6-ACETYLTRANSFERASE-RXN)
   enzyme: aminoglycoside 6'-N-acetyltransferase, encoded by SPT_1105; located in cytoplasm
- a β-D-galactoside + acetyl-CoA <=> a 6-acetyl-β-D-galactoside + coenzyme A (EC 2.3.1.18; GALACTOACETYLTRAN-RXN)
   enzyme: galactoside O-acetyltransferase, encoded by SPT_2106; located in cytoplasm
- 3R-hydroxy-docosapentaenoyl [acp] + NADP+ <=> a 3-oxo-docosapentaenoyl [acp] + NADPH + H+ (EC 2.3.1.86, 2.3.1.85, 1.1.1.100; RXN-13008)
   enzyme: 3-ketoacyl-ACP reductase, encoded by fabG (SPT_0458); located in cytoplasm
- an acyl-[acyl-carrier protein] + sn-glycerol-3-phosphate <=> a 1-acyl-sn-glycerol 3-phosphate + a holo-[acyl-carrier protein] (EC 2.3.1.15; RXN-10462)
   enzyme: putative glycerol-3-phosphate acyltransferase PlsY, encoded by SPT_1352; located in cytoplasm
   enzyme: putative glycerol-3-phosphate acyltransferase PlsX, encoded by plsX (SPT_0075); located in cytoplasm
- a holo-[acyl-carrier protein] + malonyl-CoA + H+ <=> coenzyme A + a malonyl-[acp] (EC 2.3.1.86, 2.3.1.85, 2.3.1.39; MALONYL-COA-ACP-TRANSACYL-RXN)
   enzyme: malonyl CoA-acyl carrier protein transacylase, encoded by fabD (SPT_0457); located in cytoplasm
- arachidoyl-CoA + a malonyl-[acp] <=> coenzyme A + a 3-oxo-behenoyl-[acp] + CO2 (EC 2.3.1.41; RXN1G-460)
   enzyme: 3-oxoacyl-(acyl carrier protein) synthase II, encoded by fabF (SPT_0459); located in cytoplasm
   enzyme: 3-oxoacyl-(acyl carrier protein) synthase III, encoded by SPT_0454; located in cytoplasm
- a butyryl-[acp] + malonyl-CoA + H+ <=> a 3-oxo-hexanoyl-[acp] + CO2 + coenzyme A (EC 2.3.1.86, 2.3.1.85, 2.3.1.41; RXN-9648)
   enzyme: 3-oxoacyl-(acyl carrier protein) synthase II, encoded by fabF (SPT_0459); located in cytoplasm
- a cis-delta19-C38:1-[acp] + a malonyl-[acp] <=> a cis-delta21-3-oxo-C40:1-[acp] + a holo-[acyl-carrier protein] + CO2 (EC 2.3.1.41; RXN1G-132)
   enzyme: 3-oxoacyl-(acyl carrier protein) synthase II, encoded by fabF (SPT_0459); located in cytoplasm
- a decanoyl-[acp] + malonyl-CoA + H+ <=> a 3-oxo-dodecanoyl-[acp] + CO2 + coenzyme A (EC 2.3.1.86, 2.3.1.85, 2.3.1.41; RXN-9652)
   enzyme: 3-oxoacyl-(acyl carrier protein) synthase II, encoded by fabF (SPT_0459); located in cytoplasm
- a palmitoyl-[acp] + a malonyl-[acp] <=> a 3-oxo-stearoyl-[acp] + CO2 + a holo-[acyl-carrier protein] (EC 2.3.1.86, 2.3.1.41; RXN3O-1803)
   enzyme: 3-oxoacyl-(acyl carrier protein) synthase II, encoded by fabF (SPT_0459); located in cytoplasm
- a cis-delta7-C26:1-[acp] + a malonyl-[acp] <=> a cis-delta9-3-oxo-C28:1-[acp] + a holo-[acyl-carrier protein] + CO2 (EC 2.3.1.41; RXN1G-218)
   enzyme: 3-oxoacyl-(acyl carrier protein) synthase II, encoded by fabF (SPT_0459); located in cytoplasm
- a glutaryl-[acp] methyl ester + a malonyl-[acp] <=> a 3-oxo-pimelyl-[acp] methyl ester + CO2 + a holo-[acyl-carrier protein] (EC 2.3.1.41; RXN-11479)
   enzyme: 3-oxoacyl-(acyl carrier protein) synthase II, encoded by fabF (SPT_0459); located in cytoplasm
- a cis-delta15-C34:1-[acp] + a malonyl-[acp] <=> a cis-delta17-3-oxo-C36:1-[acp] + a holo-[acyl-carrier protein] + CO2 (EC 2.3.1.41; RXN1G-840)
   enzyme: 3-oxoacyl-(acyl carrier protein) synthase II, encoded by fabF (SPT_0459); located in cytoplasm
- a butyryl-[acp] + NADP+ <=> a crotonyl-[acp] + NADPH + H+ (EC 2.3.1.86, 2.3.1.85, 1.3.1.39; RXN-9515)
   enzyme: enoyl-ACP reductase II, encoded by SPT_0456; located in cytoplasm
- an octanoyl-[acp] + malonyl-CoA + H+ <=> a 3-oxo-decanoyl-[acp] + CO2 + coenzyme A (EC 2.3.1.86, 2.3.1.85, 2.3.1.41; RXN-9651)
   enzyme: 3-oxoacyl-(acyl carrier protein) synthase II, encoded by fabF (SPT_0459); located in cytoplasm
- a decanoyl-[acp] + NADP+ <=> a trans-Δ2-decenoyl-[acp] + NADPH + H+ (EC 2.3.1.86, 2.3.1.85, 1.3.1.39; RXN-9530)
   enzyme: enoyl-ACP reductase II, encoded by SPT_0456; located in cytoplasm
- an octanoyl-[acp] + NADP+ <=> a trans oct-2-enoyl-[acp] + NADPH + H+ (EC 2.3.1.86, 2.3.1.85, 1.3.1.39; RXN-9526)
   enzyme: enoyl-ACP reductase II, encoded by SPT_0456; located in cytoplasm
- a cis-delta17-C36:1-[acp] + a malonyl-[acp] <=> a cis-delta19-3-oxo-C38:1-[acp] + a holo-[acyl-carrier protein] + CO2 (EC 2.3.1.41; RXN1G-1003)
   enzyme: 3-oxoacyl-(acyl carrier protein) synthase II, encoded by fabF (SPT_0459); located in cytoplasm
- a hexanoyl-[acyl-carrier-protein] + NADP+ <=> a trans hex-2-enoyl-[acp] + NADPH + H+ (EC 2.3.1.86, 2.3.1.85, 1.3.1.39; RXN-9521)
   enzyme: enoyl-ACP reductase II, encoded by SPT_0456; located in cytoplasm
- a cis-delta9-C28:1-[acp] + a malonyl-[acp] <=> a cis-delta11-3-oxo-C30:1-[acp] + a holo-[acyl-carrier protein] + CO2 (EC 2.3.1.41; RXN1G-138)
   enzyme: 3-oxoacyl-(acyl carrier protein) synthase II, encoded by fabF (SPT_0459); located in cytoplasm
- a dodecanoyl-[acp] + NADP+ <=> a trans dodec-2-enoyl-[acp] + NADPH + H+ (EC 2.3.1.86, 2.3.1.85, 1.3.1.39; RXN-9534)
   enzyme: enoyl-ACP reductase II, encoded by SPT_0456; located in cytoplasm
- a cis-delta5-C24:1-[acp] + a malonyl-[acp] <=> a cis-delta7-3-oxo-C26:1-[acp] + a holo-[acyl-carrier protein] + CO2 (EC 2.3.1.41; RXN1G-306)
   enzyme: 3-oxoacyl-(acyl carrier protein) synthase II, encoded by fabF (SPT_0459); located in cytoplasm
- a myristoyl-[acp] + malonyl-CoA + H+ <=> a 3-oxo-palmitoyl-[acp] + CO2 + coenzyme A (EC 2.3.1.86, 2.3.1.85, 2.3.1.41; RXN-9654)
   enzyme: 3-oxoacyl-(acyl carrier protein) synthase II, encoded by fabF (SPT_0459); located in cytoplasm
- a cis-delta11-C30:1-[acp] + a malonyl-[acp] <=> a cis-delta13-3-oxo-C32:1-[acp] + a holo-[acyl-carrier protein] + CO2 (EC 2.3.1.41; RXN1G-236)
   enzyme: 3-oxoacyl-(acyl carrier protein) synthase II, encoded by fabF (SPT_0459); located in cytoplasm
- a cis-delta13-C32:1-[acp] + a malonyl-[acp] <=> a cis-delta15-3-oxo-C34:1-[acp] + a holo-[acyl-carrier protein] + CO2 (EC 2.3.1.41; RXN1G-324)
   enzyme: 3-oxoacyl-(acyl carrier protein) synthase II, encoded by fabF (SPT_0459); located in cytoplasm
- a dodecanoyl-[acp] + malonyl-CoA + H+ <=> a 3-oxo-myristoyl-[acp] + CO2 + coenzyme A (EC 2.3.1.86, 2.3.1.85, 2.3.1.41; RXN-9653)
   enzyme: 3-oxoacyl-(acyl carrier protein) synthase II, encoded by fabF (SPT_0459); located in cytoplasm
- a ribosomal protein-L-alanine + acetyl-CoA <=> a ribosomal protein-N-acetyl-L-alanine + coenzyme A (EC 2.3.1.128; 2.3.1.128-RXN)
   enzyme: ribosomal-protein-alanine acetyltransferase, encoded by rimI (SPT_0175); located in cytoplasm
- a cis-docos-3-enoyl-[acp] + a malonyl-[acp] <=> a cis-delta5-3-oxo-C24:1-[acp] + a holo-[acyl-carrier protein] + CO2 (EC 2.3.1.41; RXN1G-26)
   enzyme: 3-oxoacyl-(acyl carrier protein) synthase II, encoded by fabF (SPT_0459); located in cytoplasm
- an acyl-[acyl-carrier protein] + a malonyl-[acp] <=> a 3-oxoacyl-[acp] + CO2 + a holo-[acyl-carrier protein] (EC 2.3.1.41; 2.3.1.41-RXN)
   enzyme: 3-oxoacyl-(acyl carrier protein) synthase II, encoded by fabF (SPT_0459); located in cytoplasm
- an acetyl-[acp] + a malonyl-[acp] <=> a holo-[acyl-carrier protein] + an acetoacetyl-[acp] + CO2 (EC 2.3.1.86, 2.3.1.85, 2.3.1.41; 3-OXOACYL-ACP-SYNTH-BASE-RXN)
   enzyme: 3-oxoacyl-(acyl carrier protein) synthase III, encoded by SPT_0454; located in cytoplasm
- a hexanoyl-[acyl-carrier-protein] + malonyl-CoA + H+ <=> a 3-oxo-octanoyl-[acp] + CO2 + coenzyme A (EC 2.3.1.86, 2.3.1.85, 2.3.1.41; RXN-9650)
   enzyme: 3-oxoacyl-(acyl carrier protein) synthase II, encoded by fabF (SPT_0459); located in cytoplasm
